Disease: Chronic Lung Allograft Dysfunction
Species: Mus musculus
Database: Rat Genome Database disease ontology annotations
Description: Chronic and progressive loss of function in a transplanted lung. It involves a persistent decline in FEV1 (Forced expiratory volume in 1 second) of more than 20%, independent of the type of pulmonary function defect.
Identifier: DOID:9007461
Synonyms: CLAD
Parent terms: is a Chronic Allograft Dysfunction; is a Lung Reperfusion Injury
Evidence codes: ISO sequence orthology

Genes annotated directly (2):
- Epas1 (endothelial PAS domain protein 1): ISO PMID:22305384
- Glcci1 (glucocorticoid induced transcript 1): disease progression, ISO PMID:30229311
